One subsystem of EMBL GEMs Gluconobacter oxydans H24, a genome-scale metabolic model of Gluconobacter oxydans H24: 3 reactions and 2 genes.
The model file names no subsystems; reactions are grouped by the subsystem or pathway that their identifiers have in BiGG, VMH, KEGG or MetaCyc, so a group may be only a fragment of its pathway.

reaction | equation | compartment | EC | gene rule | PMID
Acetoin dehydrogenase | NAD+ + R Acetoin -> H+ + NADH + Diacetyl | cytosol | 1.1.1.303 | WP_007282225.1 | -
Acetoin dehydrogenase | NADP+ + R Acetoin -> H+ + NADPH + Diacetyl | cytosol | - | WP_007282225.1 | -
HCO3 equilibration reaction | CO2 + H2O <-> H+ + Bicarbonate | cytosol | 4.2.1.1 | WP_015072290.1 (can also be spontaneous) | -

Subsystem: Butanoate metabolism